L-homocysteine biosynthesis in Pseudochryseolinea flava

Class: Amino-acid biosynthesis. Proteins placed by automatic annotation (unreviewed entries).

Sub-pathway: L-homocysteine from S-adenosyl-L-homocysteine
Step 1 of 1: adenosylhomocysteinase (EC 3.13.2.1). Genes: ahcY (DQQ10_16575, A0A364Y1L6)
  S-adenosyl-L-homocysteine + H2O = L-homocysteine + adenosine [RHEA:21708]
